Erythritol degradation in Methylobacterium nodulans ORS 2060

Class: Carbohydrate metabolism. Proteins placed by automatic annotation (unreviewed entries).

Member: L-erythrulose-1-phosphate isomerase (EC 5.3.1.33). Genes: tpiA (Mnod_5571, B8IP95)
  L-erythrulose 1-phosphate = D-erythrulose 4-phosphate [RHEA:49588]
